# Mannose type O-glycan biosynthesis - Sturnus vulgaris (common starling)
KEGG pathway svg00515
Organism: Sturnus vulgaris (common starling) (Eukaryotes > Animals > Birds > Passeriformes)
The steps and any description are KEGG's general ones. This genome's genes are matched to them by orthology.
Class: Metabolism > Glycan biosynthesis and metabolism

O-glycan biosynthesis, mannose type (core M3) (module M00872, partly present):
1) Dolichyl phosphate D-mannose + [Protein]-L-serine => (Man)1 (Ser/Thr)1. Dolichyl phosphate D-mannose + [Protein]-L-serine <=> Dolichyl phosphate + G13027 (R07620, EC 2.4.1.109). Catalysed by dolichyl-phosphate-mannose-protein mannosyltransferase: POMT2 (106849285), POMT1 (106851355).
2) (Man)1 (Ser/Thr)1 => (GlcNAc)1 (Man)1 (Ser/Thr)1. UDP-N-acetyl-D-glucosamine + G13027 <=> UDP + G13087 (R11407, EC 2.4.1.312). Catalysed by protein O-mannose beta-1,4-N-acetylglucosaminyltransferase: POMGNT2 (106854491).
3) (GlcNAc)1 (Man)1 (Ser/Thr)1 => O-mannose core M3. G13087 + UDP-N-acetyl-D-galactosamine <=> O-mannose core M3 + UDP (R12292, EC 2.4.1.313). Catalysed by beta-1,3-N-acetylgalactosaminyltransferase 2: B3GALNT2 (106852280).
4) O-mannose core M3 => Phospho-core M3. O-mannose core M3 + ATP <=> Phospho-core M3 + ADP (R12293, EC 2.7.1.183). Catalysed by glycoprotein-mannosyl O6-kinase: POMK (106854411).
5) New starting compound: CTP + D-Ribitol 5-phosphate => CDP-ribitol. CTP + D-Ribitol 5-phosphate <=> Diphosphate + CDP-ribitol (R02921, EC 2.7.7.40). Catalysed by D-ribitol-5-phosphate cytidylyltransferase: CRPPA (106864756).
6) CDP-ribitol + Phospho-core M3 => (GalNAc)1 (GlcNAc)1 (Man)1 (Rib-ol)1 (P)2 (Ser/Thr)1. Phospho-core M3 + CDP-ribitol <=> G13093 + CMP (R12294, EC 2.7.8.-). Catalysed by fukutin: FKTN (106857636).
7) (GalNAc)1 (GlcNAc)1 (Man)1 (Rib-ol)1 (P)2 (Ser/Thr)1 => (GalNAc)1 (GlcNAc)1 (Man)1 (Rib-ol)2 (P)3 (Ser/Thr)1. G13093 + CDP-ribitol <=> G13094 + CMP (R12295, EC 2.7.8.-). Catalysed by fukutin-related protein: FKRP (106864387).
8) (GalNAc)1 (GlcNAc)1 (Man)1 (Rib-ol)2 (P)3 (Ser/Thr)1 => (GalNAc)1 (GlcNAc)1 (Man)1 (Rib-ol)2 (Xyl)1 (P)3 (Ser/Thr)1. UDP-D-xylose + G13094 <=> UDP + G13095 (R12244, EC 2.4.2.61). Catalysed by alpha-dystroglycan beta1,4-xylosyltransferase: RXYLT1 (106860663).
9) (GalNAc)1 (GlcNAc)1 (Man)1 (Rib-ol)2 (Xyl)1 (P)3 (Ser/Thr)1 => (GalNAc)1 (GlcA)1 (GlcNAc)1 (Man)1 (Rib-ol)2 (Xyl)1 (P)3 (Ser/Thr)1. Reaction R12296. No gene is listed for this step.
10) (GalNAc)1 (GlcA)1 (GlcNAc)1 (Man)1 (Rib-ol)2 (Xyl)1 (P)3 (Ser/Thr)1 => (GalNAc)1 (GlcA)1 (GlcNAc)1 (Man)1 (Rib-ol)2 (Xyl)2 (P)3 (Ser/Thr)1. G13096 + UDP-D-xylose <=> G13097 + UDP (R12297, EC 2.4.2.-). Catalysed by glycosyltransferase-like protein LARGE: LARGE2 (106856537), LARGE1 (106861081).
11) (GalNAc)1 (GlcA)1 (GlcNAc)1 (Man)1 (Rib-ol)2 (Xyl)2 (P)3 (Ser/Thr)1 => (GalNAc)1 (GlcA)2 (GlcNAc)1 (Man)1 (Rib-ol)2 (Xyl)2 (P)3 (Ser/Thr)1. G13097 + UDP-D-glucuronate <=> G13098 + UDP (R12298, EC 2.4.1.-). Catalysed by glycosyltransferase-like protein LARGE: LARGE2, LARGE1.

Further reactions:
(Man)1 (Ser/Thr)1 => (GlcNAc)1 (Man)1 (Ser/Thr)1. UDP-N-acetyl-D-glucosamine + G13027 <=> UDP + G13026 (R07619, EC 2.4.1.-). Catalysed by beta-1,2-N-acetylglucosaminyltransferase: POMGNT1 (106850602).
(GlcNAc)1 (Man)1 (Ser/Thr)1 => (GlcNAc)2 (Man)1 (Ser/Thr)1. UDP-N-acetyl-D-glucosamine + G13026 <=> UDP + G13028 (R07621, EC 2.4.1.-). Catalysed by mannosyl alpha-1,6-glycoprotein beta-1,6-N-acetyl-glucosaminyltransferase, isozyme B: MGAT5B (106860974).

Other genes on the map:
B3GAT1 (106857471): galactosylgalactosylxylosylprotein 3-beta-glucuronosyltransferase 1 isoform X1 [K00735; EC 2.4.1.135]
106861696: galactosylgalactosylxylosylprotein 3-beta-glucuronosyltransferase 1-like [K00735; EC 2.4.1.135]
ST3GAL3 (106850639): CMP-N-acetylneuraminate-beta-1,4-galactoside alpha-2,3-sialyltransferase isoform X1 [K00781; EC 2.4.3.6]
FUT9 (106857505): alpha-(1,3)-fucosyltransferase 9 [K03663; EC 2.4.1.152]
FUT4 (106853949): galactoside alpha-1,3-fucosyltransferase 4 [K07632; EC 2.4.1.-]
B4GALT1 (106860347): beta-1,4-galactosyltransferase 1 [K07966; EC 2.4.1.22, 2.4.1.90, 2.4.1.38, 2.4.1.-]
B4GALT2 (106850634): beta-1,4-galactosyltransferase 2 [K07967; EC 2.4.1.22, 2.4.1.90, 2.4.1.38, 2.4.1.-]
106861702: beta-1,4-galactosyltransferase 3-like isoform X1 [K07968; EC 2.4.1.90, 2.4.1.38, 2.4.1.-]
B4GALT3 (106862335): beta-1,4-galactosyltransferase 3 [K07968; EC 2.4.1.90, 2.4.1.38, 2.4.1.-]
CHST10 (106863507): carbohydrate 3-sulfotransferase 10 [K09674; EC 2.8.2.-]
B3GAT2 (106849525): galactosylgalactosylxylosylprotein 3-beta-glucuronosyltransferase 2 [K10157; EC 2.4.1.135]
